Organism: Coffea canephora

Inferred computationally, by protein orthology, from the curated rice pathway; names of forms and residue numbers follow that pathway's proteins.

Steps:

Step 1. chlorophyll a+diphosphate->chlorophyllide a+phytyl-PP
Reaction: chlorophyll a + PPi -> chlorophyllide a + phytyl-PP
Compartment: plastid stroma
Where:
  phytyl-PP = (E)-3,7,11,15-tetramethylhexadec-2-en-1-yl diphosphate

These steps make up the pathway: Chlorophyll cycle
Plant Reactome R-CCN-1119320; GO: chlorophyll cycle (GO:0033354)

Parent pathway: Cofactor biosyntheses